# Integrated stress response (ISR) signaling pathway - Staphylococcus parequorum
KEGG pathway spak04156
Organism: Staphylococcus parequorum (Prokaryotes > Bacteria > Bacilli > Staphylococcus)
Derived from the reference map by orthology, which does not show that the pathway is active here.
Only part of this genome's gene assignments is listed here.
Class: Cellular Processes > Cell growth and death

## Genes
  dnaK (AAA453_08210): molecular chaperone DnaK [K04043]
